One subsystem of Path2Models BMID000000141028, a genome-scale metabolic model of Arthroderma benhamiae (strain ATCC MYA-4681 / CBS 112371): 38 reactions and 57 genes.
The model assigns no subsystems; reactions are grouped by the KEGG pathway of their KEGG reaction, so a group may be only a fragment of its pathway. Arrows are two-way because the pipeline did not curate directions.

1. (S)-dihydroorotate:fumarate oxidoreductase, EC 1.3.98.1
   orotate + succinate(2-) <-> (S)-dihydroorotate + fumarate(2-)  (intracellular)
   Genes: ARB_01425

2. (S)-dihydroorotate amidohydrolase, EC 3.5.2.3
   H2O + (S)-dihydroorotate <-> H(+) + N-carbamoyl-L-aspartate(2-)  (intracellular)
   Genes: ARB_06259

3. carbamoyl-phosphate:L-aspartate carbamoyltransferase, EC 2.1.3.2
   H(+) + N-carbamoyl-L-aspartate(2-) + phosphate <-> carbamoyl phosphate(2-) + L-aspartate(1-)  (intracellular)
   Genes: ARB_01717

4. hydrogen-carbonate:L-glutamine amido-ligase (ADP-forming, carbamate-phosphorylating), EC 6.3.5.5
   H2O + 2 ATP + L-glutamine zwitterion + bicarbonate <-> 2 H(+) + carbamoyl phosphate(2-) + 2 ADP + L-glutamate + phosphate  (intracellular)
   Genes: ARB_01717 or ARB_04047 or ARB_06458

5. UTP:L-glutamine amido-ligase (ADP-forming), EC 6.3.4.2
   2 H(+) + CTP(3-) + ADP + L-glutamate + phosphate <-> UTP (3-) + H2O + ATP + L-glutamine zwitterion  (intracellular)
   Genes: ARB_04488

6. UTP:RNA uridylyltransferase, EC 2.7.7.48, 2.7.7.52, 2.7.7.6
   diphosphate(3-) + A 3'-phosphopolynucleotide <-> UTP (3-) + A 3'-phosphopolynucleotide  (intracellular)
   Genes: ARB_00027 or ARB_00066 or ARB_00090 or ARB_00261 or ARB_01618 or ARB_02443 or ARB_03020 or ARB_03624 or ARB_04038 or ARB_04049 or ARB_04107 or ARB_04413 or ARB_04609 or ARB_04830 or ARB_06116 or ARB_06475 or ARB_07068 or ARB_07082 or ARB_07934

7. CTP:RNA cytidylyltransferase (DNA-directed), EC 2.7.7.48, 2.7.7.6
   A 3'-phosphopolynucleotide + CTP(3-) <-> diphosphate(3-) + A 3'-phosphopolynucleotide  (intracellular)
   Genes: ARB_00027 or ARB_00066 or ARB_00090 or ARB_00261 or ARB_01618 or ARB_02443 or ARB_03020 or ARB_03624 or ARB_04038 or ARB_04049 or ARB_04107 or ARB_04413 or ARB_04609 or ARB_04830 or ARB_06116 or ARB_06475 or ARB_07068 or ARB_07082 or ARB_07934

8. Orotidine-5'-phosphate:diphosphate phospho-alpha-D-ribosyl-transferase, EC 2.4.2.10
   orotate + 5-phosphoribosyl diphosphate <-> diphosphate(3-) + orotidine 5'-phosphate(3-)  (intracellular)
   Genes: ARB_01329

9. orotidine-5'-phosphate carboxy-lyase (UMP-forming), EC 4.1.1.23
   H(+) + orotidine 5'-phosphate(3-) <-> CO(2) + UMP(2-)  (intracellular)
   Genes: ARB_04953

10. ATP:UMP phosphotransferase, EC 2.7.4.14, 2.7.4.22, 2.7.4.25, 2.7.4.4
   UDP + ADP <-> ATP + UMP(2-)  (intracellular)
   Genes: ARB_00909

11. UMP:diphosphate phospho-alpha-D-ribosyltransferase, EC 2.4.2.9
   uracil + 5-phosphoribosyl diphosphate <-> diphosphate(3-) + UMP(2-)  (intracellular)
   Genes: ARB_03213 or ARB_06920

12. Deoxycytidine triphosphate:DNA deoxynucleotidyltransferase (DNA-directed), EC 2.7.7.7
   diphosphate(3-) + DNA <-> dCTP(3-) + DNA  (intracellular)
   Genes: ARB_01095 or ARB_01174 or ARB_02538 or ARB_02629 or ARB_02740 or POL3 or ARB_03262 or cdc27 or POL12 or ARB_04532 or ARB_05121 or ARB_03390 or ARB_07331

13. ATP:dCDP phosphotransferase, EC 2.7.4.6
   H(+) + ATP + dCDP <-> dCTP(3-) + ADP  (intracellular)
   Genes: ARB_06844

14. deoxythymidine triphosphate:DNA deoxynucleotidyltransferase (DNA-directed), EC 2.7.7.7
   diphosphate(3-) + DNA <-> dTTP(3-) + DNA  (intracellular)
   Genes: ARB_01095 or ARB_01174 or ARB_02538 or ARB_02629 or ARB_02740 or POL3 or ARB_03262 or cdc27 or POL12 or ARB_04532 or ARB_05121 or ARB_03390 or ARB_07331

15. ATP:dTDP phosphotransferase, EC 2.7.4.6
   H(+) + dTDP + ATP <-> dTTP(3-) + ADP  (intracellular)
   Genes: ARB_06844

16. dUTP nucleotidohydrolase, EC 3.6.1.19, 3.6.1.23
   H2O + dUTP(3-) <-> H(+) + diphosphate(3-) + dUMP  (intracellular)
   Genes: ARB_00140 or ARB_04555 or ARB_03652

17. dCMP aminohydrolase, EC 3.5.4.12, 3.5.4.14
   H(+) + H2O + dCMP(2-) <-> NH4(+) + dUMP  (intracellular)
   Genes: ARB_02631

18. ATP:dUMP phosphotransferase, EC 2.7.4.14, 2.7.4.22, 2.7.4.25, 2.7.4.4, 2.7.4.9, 2.7.4.-
   dUDP + ADP <-> dUMP + ATP  (intracellular)
   Genes: ARB_06849

19. 5,10-Methylenetetrahydrofolate:dUMP C-methyltransferase, EC 2.1.1.45
   (6R)-5,10-methylenetetrahydrofolate + dUMP <-> dTMP + dihydrofolate(2-)  (intracellular)
   Genes: ARB_03572

20. ATP:dTMP phosphotransferase, EC 2.7.4.12, 2.7.4.9
   dTDP + ADP <-> dTMP + ATP  (intracellular)
   Genes: ARB_06849

21. UTP:ammonia ligase (ADP-forming), EC 6.3.4.2
   2 H(+) + CTP(3-) + ADP + phosphate <-> UTP (3-) + NH4(+) + ATP  (intracellular)
   Genes: ARB_04488

22. ATP:UDP phosphotransferase, EC 2.7.4.6
   H(+) + UDP + ATP <-> UTP (3-) + ADP  (intracellular)
   Genes: ARB_06844

23. Uridine triphosphate pyrophosphohydrolase, EC 3.1.3.31, 3.1.4.1, 3.6.1.19, 3.6.1.23, 3.6.1.8, 3.6.1.9
   H(+) + diphosphate(3-) + UMP(2-) <-> UTP (3-) + H2O  (intracellular)
   Genes: ARB_03652

24. (S)-dihydroorotate:quinone oxidoreductase, EC 1.3.5.2
   orotate + a quinol <-> a quinone + (S)-dihydroorotate  (intracellular)
   Genes: ARB_01425

25. (S)-dihydroorotate:NAD+ oxidoreductase, EC 1.3.1.14, 1.3.3.2, 1.3.99.11
   H(+) + NADH(2-) + orotate <-> (S)-dihydroorotate + NAD(+)  (intracellular)
   Genes: ARB_01425

26. Uridine ribohydrolase, EC 3.2.2.3
   H2O + uridine <-> uracil + beta-D-ribose  (intracellular)
   Genes: ARB_05624

27. deoxyuridine:orthophosphate 2-deoxy-D-ribosyltransferase, EC 2.4.2.1, 2.4.2.2, 2.4.2.23, 2.4.2.4
   2'-deoxyuridine + phosphate <-> uracil + 2-deoxy-alpha-D-ribose 1-phosphate(2-)  (intracellular)
   Genes: ARB_04266

28. uracil hydro-lyase (adding D-ribose 5-phosphate;pseudouridine-5'-phosphate-forming), EC 3.2.-.-, 4.2.1.70
   H2O + pseudouridine 5'-phosphate(2-) <-> uracil + D-ribose 5-phosphate  (intracellular)
   Genes: ARB_05053

29. ATP:CDP phosphotransferase, EC 2.7.4.3, 2.7.4.6
   H(+) + CDP + ATP <-> CTP(3-) + ADP  (intracellular)
   Genes: ARB_06844

30. ATP:CMP phosphotransferase, EC 2.7.4.14, 2.7.4.25, 2.7.4.3
   CDP + ADP <-> ATP + CMP  (intracellular)
   Genes: ARB_00909

31. ATP:pseudouridine 5'-phosphotransferase, EC 2.7.1.83
   H(+) + pseudouridine 5'-phosphate(2-) + ADP <-> ATP + pseudouridine  (intracellular)
   Genes: ARB_05053

32. 3-hydroxypropionate:NADP+ oxidoreductase, EC 1.1.1.-, 1.1.1.298
   H(+) + 3-oxopropanoate + NADPH <-> NADP(+) + 3-hydroxypropanoate  (intracellular)
   Genes: ARB_03034

33. NADPH:oxidized-thioredoxin oxidoreductase, EC 1.6.4.5, 1.8.1.9
   H(+) + thioredoxin disulfide + NADPH <-> thioredoxin + NADP(+)  (intracellular)
   Genes: ARB_00125

34. 2'-Deoxyuridine 5'-diphosphate:oxidized-thioredoxin 2'-oxidoreductase, EC 1.17.4.1
   thioredoxin + UDP <-> thioredoxin disulfide + H2O + dUDP  (intracellular)
   Genes: ARB_02698 or ARB_03411

35. ATP:dUDP phosphotransferase, EC 2.7.4.6
   H(+) + ATP + dUDP <-> dUTP(3-) + ADP  (intracellular)
   Genes: ARB_06844

36. 2'-Deoxycytidine diphosphate:oxidized-thioredoxin 2'-oxidoreductase, EC 1.17.4.1
   thioredoxin + CDP <-> thioredoxin disulfide + H2O + dCDP  (intracellular)
   Genes: ARB_02698 or ARB_03411

37. ATP:dCMP phosphotransferase, EC 2.7.4.14, 2.7.4.25, 2.7.4.-
   dCDP + ADP <-> dCMP(2-) + ATP  (intracellular)
   Genes: ARB_00909

38. dCDP nucleotidohydrolase, EC 3.6.1.12, 3.6.1.15, 3.6.1.19, 3.6.1.6, 3.6.1.9
   H2O + dCDP <-> H(+) + dCMP(2-) + phosphate  (intracellular)
   Genes: ARB_00909

Genes: ARB_02698, ARB_03411, ARB_01717, ARB_04047, ARB_06458, ARB_06259, ARB_01425, ARB_01329, ARB_00027, ARB_00066, ARB_00090, ARB_00261, ARB_01618, ARB_02443, ARB_03020, ARB_03624, ARB_04038, ARB_04049, ARB_04107, ARB_04413, ARB_04609, ARB_04830, ARB_06116, ARB_06475, ARB_07068, ARB_07082, ARB_07934, ARB_06844, ARB_00909, ARB_04488, ARB_03213, ARB_06920, ARB_05624, ARB_00125, ARB_01095, ARB_01174, ARB_02538, ARB_02629, ARB_02740, POL3, ARB_03262, cdc27, POL12, ARB_04532, ARB_05121, ARB_03390, ARB_07331, ARB_02631, ARB_00140, ARB_04555, ARB_03652, ARB_06849, ARB_04266, ARB_03572, ARB_05053, ARB_04953, ARB_03034

Subsystem: Pyrimidine metabolism